Gut microbiome atlas model msp_0860, a genome-scale metabolic model of unclassified Intestinibacter (metagenomic species pangenome msp_0860): subsystems with one or two reactions
The model file names no subsystems; reactions are grouped by the subsystem or pathway that their identifiers have in BiGG, VMH, KEGG or MetaCyc, so a group may be only a fragment of its pathway.

- H2O + PPi → 2 Phosphate + 2 H+ in the cytosol. Pyrophosphate phosphohydrolase (EC 3.6.1.1), no gene assigned.
Subsystem: (aminomethyl)phosphonate degradation

- NAD + CoA + Pyruvate → NADH + CO2 + Acetyl-CoA in the cytosol. pyruvate:NAD+ 2-oxidoreductase (CoA-acetylating) (EC 1.2.4.1, 1.8.1.4, 2.3.1.12, 1.2.1.51), no gene assigned.
Subsystem: pyruvate fermentation to acetate and lactate I

- 2 O2- → O2 + H2O2 in the cytosol. Superoxide:superoxide oxidoreductase (EC 1.15.1.1), no gene assigned.
Subsystem: superoxide radicals degradation

- Acetyl-CoA + Oxaloacetate → (3S)-Citryl-CoA in the cytosol. (3S)-Citryl-CoA oxaloacetate-lyase (EC 4.1.3.34), no gene assigned.
Subsystem: Carbon fixation pathways in prokaryotes

- L-Alanine ⇌ D-Alanine in the cytosol. L-Alanine racemase (EC 5.1.1.1), no gene assigned.
- ATP + 2 D-Alanine → ADP + Phosphate + H+ + Ala-Ala in the cytosol. D-AlanineD-Alanine ligase (ADP-forming) (EC 6.3.2.4), no gene assigned.
Subsystem: D-Alanine metabolism

- HMG-CoA ⇌ Acetyl-CoA + Acetoacetate in the cytosol. (S)-3-Hydroxy-3-methylglutaryl-CoA acetoacetate-lyase (EC 4.1.3.4), no gene assigned.
- Succinyl-CoA + Acetoacetate ⇌ Succinate + Acetoacetyl-CoA in the cytosol. Succinyl-CoA:3-oxo-acid CoA-transferase (EC 2.8.3.5), no gene assigned.
Subsystem: Synthesis and degradation of ketone bodies

- H2O + GTP → Formate + H+ + 7,8-Dihydroneopterin 3'-triphosphate in the cytosol. GTP 7,8-8,9-dihydrolase (EC 3.5.4.16), no gene assigned.
Subsystem: superpathway of chorismate metabolism

- MTTL + O-Acetyl-L-homoserine → Acetate + L-Methionine + H+ in the cytosol. O-Acetyl-L-homoserine acetate-lyase (adding methanethiol) (EC 2.5.1.49, 4.2.99.10), no gene assigned.
Subsystem: S-methyl-5-thio-alpha-D-ribose 1-phosphate degradation II

- Phosphoenolpyruvate + Glycerone → Pyruvate + Glycerone-phosphate in the cytosol. Phosphoenolpyruvate:glycerone phosphotransferase (EC 2.7.1.121), no gene assigned.
Subsystem: glycerol degradation V

- D-fructose-6-phosphate + Glyceraldehyde3-phosphate ⇌ D-Xylulose5-phosphate + D-Erythrose4-phosphate in the cytosol. D-Fructose 6-phosphate:D-glyceraldehyde-3-phosphate glycolaldehyde (EC 2.2.1.1), no gene assigned.
- Sedoheptulose 1,7-bisphosphate ⇌ Glycerone-phosphate + D-Erythrose4-phosphate in the cytosol. Sedoheptulose 1,7-bisphosphate D-glyceraldehyde-3-phosphate-lyase (EC 4.1.2.13), no gene assigned.
Subsystem: Carbon fixation in photosynthetic organisms

- H2O + 3-Fumarylpyruvate → Pyruvate + H+ + Fumarate in the cytosol. 3-Fumarylpyruvate acylhydrolase (EC 3.7.1.5), no gene assigned.
- NADH + H+ + 3,4-Dihydroxymandelaldehyde → NAD + 3,4-Dihydroxyphenylethyleneglycol in the cytosol. 3,4-Dihydroxyphenylethyleneglycol:NAD+ oxidoreductase (EC 1.1.1.1), no gene assigned.
Subsystem: Tyrosine metabolism

- H+ + 4-Hydroxybenzoate → CO2 + Phenol in the cytosol. 4-Hydroxybenzoate carboxy-lyase (EC 4.1.1.61), no gene assigned.
Subsystem: Aminobenzoate degradation

- UDP-galactose + Undecaprenylphosphate ⇌ UMP + alpha-D-Galactosyl-diphosphoundecaprenol in the cytosol. UDP galactose:undecaprenyl-phosphate galactose phosphotransferase (EC 2.7.8.6), no gene assigned.
Subsystem: succinoglycan biosynthesis

- NADH + H+ + 5-Dehydrogluconate → NAD + GLCN in the cytosol. D-Gluconate:NAD+ 5-oxidoreductase (EC 1.1.1.69), no gene assigned.
- NADPH + H+ + 5-Dehydrogluconate → NADP + GLCN in the cytosol. D-Gluconate:NADP+ 5-oxidoreductase (EC 1.1.1.69), no gene assigned.
Subsystem: L-idonate degradation

- ATP + Sedoheptulose7-phosphate → ADP + Sedoheptulose 1,7-bisphosphate in the cytosol. ATP:Sedoheptulose 7-phosphate 1-phosphotransferase (EC 2.7.1.11), no gene assigned.
Subsystem: sedoheptulose bisphosphate bypass

- Pyruvate + L-Aspartate4-semialdehyde → 2 H2O + H+ + Dihydrodipicolinate in the cytosol. L-Aspartate-4-semialdehyde hydro-lyase (adding pyruvate and (EC 4.2.1.52), no gene assigned.
Subsystem: L-lysine biosynthesis I

- H2O + (R)-Amygdalin → D-Glucose + (R)-Prunasin in the cytosol. amygdalin beta-glucosidase (EC 3.2.1.117), no gene assigned.
- H2O + (R)-Prunasin → D-Glucose + Mandelonitrile in the cytosol. (R)-Prunasin beta-D-glucohydrolase (EC 3.2.1.118), no gene assigned.
Subsystem: Cyanoamino acid metabolism

- NADH + H+ + 3alpha,12alpha-Dihydroxy-7-oxo-5beta-cholanate → NAD + Cholate in the cytosol. 3alpha,7alpha,12alpha-Trihydroxy-5beta-cholanate:NAD+ (EC 1.1.1.159), no gene assigned.
Subsystem: glycocholate metabolism (bacteria)

- NADH + H+ + D-Lactaldehyde → NAD + (R)-1,2-Propanediol in the cytosol. (R)-Propane-1,2-diol:NAD+ oxidoreductase (EC 1.1.1.77), no gene assigned.
Subsystem: methylglyoxal degradation VI

- H+ + 4-Carboxymuconolactone ⇌ CO2 + 3-oxoadipate-enol-lactone in the cytosol. 4-Carboxymuconolactone carboxy-lyase (EC 4.1.1.44), no gene assigned.
Subsystem: Benzoate degradation

- O-Acetyl-L-serine + Selenide ⇌ Acetate + H+ + Selenocysteine in the cytosol. O3-Acetyl-L-serine acetate-lyase (adding hydrogen sulfide) (EC 2.5.1.47), no gene assigned.
Subsystem: superpathway of seleno-compound metabolism

- H2O + NADP + 2,4-Diaminopentanoate ⇌ NADPH + NH3 + H+ + 2-Amino-4-oxopentanoate in the cytosol. D-threo-2,4-diaminopentanoate:NADP+ oxidoreductase(phosphorylating) (EC 1.2.1.12, 1.4.1.12), no gene assigned.
Subsystem: D-Arginine and D-ornithine metabolism

- H2O + 3-Ketolactose → beta-D-Glucose + 3-Keto-beta-D-galactose in the cytosol. 3-Ketolactose galactohydrolase (EC 3.2.1.23), no gene assigned.
Subsystem: lactose degradation II

- NADPH + H+ + 6-Oxohexanoate → NADP + 6-Hydroxyhexanoate in the cytosol. 6-Hydroxyhexanoate:NADP+ oxidoreductase (EC 1.1.1.2), no gene assigned.
Subsystem: Caprolactam degradation

- NADH + FMN + H+ → NAD + FMNH2 in the cytosol. FMNH2:NAD+ oxidoreductase (EC 1.5.1.29), no gene assigned.
- NADPH + FMN + H+ → NADP + FMNH2 in the cytosol. FMNH2:NADP+ oxidoreductase (EC 1.5.1.29), no gene assigned.
Subsystem: Butirosin and neomycin biosynthesis

- H2O + NAD + Perillaldehyde → NADH + 2 H+ + Perillic acid in the cytosol. Aldehyde:NAD+ oxidoreductase (EC 1.2.1.3), no gene assigned.
Subsystem: Limonene and pinene degradation

- NADPH + H+ + 2'-Hydroformononetin ⇌ NADP + Vestitone in the cytosol. vestitone:NADP+ oxidoreductase (EC 1.3.1.45), no gene assigned.
Subsystem: Isoflavonoid biosynthesis

- ribose-5-phosphate + Aminofructose 6-phosphate → Sedoheptulose7-phosphate + Iminoerythrose 4-phosphate in the cytosol. sedoheptulose-7-phosphate:D-glyceraldehyde-3-phosphate (EC 2.2.1.1), no gene assigned.
Subsystem: Biosynthesis of ansamycins

- FMN + (S)-4-Hydroxymandelate → FMNH2 + 4-Hydroxybenzoylformate in the cytosol. rxn04482, no gene assigned.
Subsystem: Biosynthesis of vancomycin group antibiotics

- NADH + H+ + 1-Naphthaldehyde → NAD + 1-Naphthalenemethanol in the cytosol. alcohol:NAD+ oxidoreductase (EC 1.1.1.1), no gene assigned.
- NADH + H+ + 2-Naphthaldehyde → NAD + (2-Naphthyl)methanol in the cytosol. alcohol:NAD+ oxidoreductase (EC 1.1.1.1), no gene assigned.
Subsystem: Naphthalene degradation

- NADP + 1,2-Dihydronaphthalene-1,2-diol → NADPH + H+ + 1,2-Naphthalenediol in the cytosol. 1,2-Dihydronaphthalene-1,2-diol dehydrogenase (EC 1.3.1.20), no gene assigned.
Subsystem: Metabolism of xenobiotics by cytochrome P450

- 2 GSH + 5(S)-HPETE → H2O + Oxidized glutathione + 5-HETE in the cytosol. Glutathione: 5-HPETE oxidoreductase (EC 1.11.1.9), no gene assigned.
- 2 GSH + 15(S)-HPETE → H2O + Oxidized glutathione + 15(S)-HETE in the cytosol. Glutathione: 15-HPETE oxidoreductase (EC 1.11.1.9), no gene assigned.
Subsystem: Arachidonic acid metabolism

- S-Adenosyl-homocysteine + H+ + Precorrin 2 → S-Adenosyl-L-methionine + Precorrin 1 in the cytosol. S-adenosyl-L-methionine:precorrin-1 C-methyltransferase (EC 2.1.1.107), no gene assigned.
- S-Adenosyl-homocysteine + H+ + Precorrin 1 → S-Adenosyl-L-methionine + UroporphyrinogenIII in the cytosol. S-adenosyl-L-methionine:uroporphyrinogen-III C-methyltransferase (EC 2.1.1.107), no gene assigned.
Subsystem: adenosylcobalamin biosynthesis II (aerobic)

- S-Adenosyl-L-methionine + Sarcosine → S-Adenosyl-homocysteine + H+ + Dimethylglycine in the cytosol. S-adenosyl-L-methionine:sarcosine N-methyltransferase (EC 2.1.1.156, 2.1.1.157), no gene assigned.
- S-Adenosyl-homocysteine + H+ + BET → S-Adenosyl-L-methionine + Dimethylglycine in the cytosol. S-adenosyl-L-methionine:N,N-dimethylglycine N-methyltransferase (EC 2.1.1.157), no gene assigned.
Subsystem: glycine betaine biosynthesis IV (from glycine)

- ATP + CoA + H+ + Myristic acid → PPi + AMP + Myristoyl-CoA in the cytosol. fatty-acid--CoA ligase (tetradecanoate) (EC 6.2.1.3), no gene assigned.
Subsystem: long-chain fatty acid activation

- NADH + H+ + RCHO → NAD + 1-Alcohol in the cytosol. primary_alcohol:NAD+ oxidoreductase (EC 1.1.1.1, 1.1.1.71), no gene assigned.
- NAD + Reduced rubredoxin ⇌ NADH + H+ + Oxidized rubredoxin in the cytosol. Rubredoxin:NAD+ oxidoreductase (EC 1.18.1.1, 1.18.1.4), no gene assigned.
Subsystem: Fatty Acid Degradation

- NAD + H2 → NADH + H+ in the cytosol. Hydrogen:NAD+ oxidoreductase (EC 1.12.1.2), no gene assigned.
Subsystem: hydrogen oxidation II (aerobic, NAD)

- GDP-mannose + Dolichyl phosphate ⇌ GDP + Dolichyl phosphate D-mannose in the cytosol. GDPmannose:dolichyl-phosphate O-beta-D-mannosyltransferase (EC 2.4.1.83), no gene assigned.
Subsystem: N-Glycan biosynthesis

- S-Ribosylhomocysteine → Homocysteine + 4-5-dihydroxy-2-3-pentanedione in the cytosol. S-(5-deoxy-D-ribos-5-yl)-L-homocysteine homocysteine-lyase (EC 4.4.1.21), no gene assigned.
Subsystem: S-adenosyl-L-methionine cycle I

- Acyl-CoA + 1-Alkyl-sn-glycero-3-phosphate → CoA + 2-Acyl-1-alkyl-sn-glycero-3-phosphate in the cytosol. Acetyl-CoA:1-alkyl-sn-glycero-3-phosphate 2-O-acetyltransferase (EC 2.3.1.51), no gene assigned.
- H2O + H+ + Plasmenylethanolamine → Phosphoethanolamine + 1-Alkenyl-2-acylglycerol in the cytosol. Plasmenylethanolamine ethanolamine phosphohydrolase (EC 3.1.4.3), no gene assigned.
Subsystem: Ether lipid metabolism

- H2O + GM2 → N-Acetyl-D-chondrosamine + GM3 in the cytosol. N-Acetyl-D-galactosaminyl-(N-acetylneuraminyl)-D-galactosyl-D- (EC 3.2.1.52), no gene assigned.
Subsystem: Glycosphingolipid biosynthesis - ganglio series

- H2O + Penam → H+ + Penicilloic acid in the cytosol. Penicillin hydrolase (EC 3.5.2.6), no gene assigned.
Subsystem: Penicillin and cephalosporin biosynthesis

- NADP + H2 → NADPH + H+ in the cytosol. hydrogen:NADP+ oxidoreductase (EC 1.12.1.2), no gene assigned.
Subsystem: hydrogen oxidation III (anaerobic, NADP)

- 2 ATP + NH3 + H2CO3 → 2 ADP + Phosphate + H+ + Carbamoylphosphate in the cytosol. rxn07456 (EC 6.3.5.5), no gene assigned.
Subsystem: UREA CYCLE

- H2O + Ala-Ala ⇌ 2 D-Alanine in the cytosol. D-Ala-D-Ala dipeptidase (EC 3.4.13.22, 3.4.17.14), no gene assigned.
Subsystem: vancomycin resistance I

- NADPH + H+ + 3-Oxostearoyl-CoA → NADP + 3-Hydroxystearoyl-CoA in the cytosol. rxn07573 (EC 1.1.1.-), no gene assigned.
- NADPH + H+ + (2E)-Octadecenoyl-CoA → NADP + strcoa in the cytosol. rxn07575 (EC 1.3.1.38), no gene assigned.
Subsystem: Biosynthesis of unsaturated fatty acids

- UDP-N-acetylglucosamine + Undecaprenylphosphate ⇌ UMP + Undecaprenyl diphospho N-acetyl-glucosamine in the cytosol. UDP-N-acetylglucosamine:undecaprenylphosphate N-acetylglucosamine -1-phosphate transferase (EC 2.7.8.33), no gene assigned.
Subsystem: enterobacterial common antigen biosynthesis

- NAD + CoA + 2-Oxoglutarate → NADH + CO2 + Succinyl-CoA in the cytosol. 2-Oxogluterate dehydrogenase (EC 1.2.4.2, 1.8.1.4, 2.3.1.61), no gene assigned.
Subsystem: superpathway of cytosolic glycolysis (plants), pyruvate dehydrogenase and TCA cycle

- NADPH + H+ + 2-Aceto-2-hydroxybutanoate → NADP + 2,3-Dihydroxy-3-methylvalerate in the cytosol. ketol-acid reductoisomerase (2-Acetolactate) (EC 1.1.1.86), no gene assigned.
Subsystem: superpathway of branched chain amino acid biosynthesis

- Acetyl-CoA + Spermidine → CoA + H+ + N1-Acetylspermidine in the cytosol. Spermidine acetyltransferase (EC 2.3.1.57), no gene assigned.
Subsystem: spermine and spermidine degradation I

- Glycerol-3-phosphate + strcoa → CoA + 1-octadecanoyl-sn-glycerol 3-phosphate in the cytosol. stearoyl-glycerol-3-phosphate O-acyltransferase (EC 2.3.1.15), no gene assigned.
Subsystem: superpathway of phospholipid biosynthesis I (bacteria)

- H2O + O2 + S-Sulfanylglutathione → GSH + Sulfite in the cytosol. S-sulfanylglutathione:oxygen oxidoreductase (EC 1.13.11.18), no gene assigned.
Subsystem: sulfide oxidation III (persulfide dioxygenase)

- NADP + L-Sorbosonate ⇌ NADPH + H+ + 2,5-diketo-D-gluconate in the cytosol. 2-dehydro-L-idonate:NADP+ 5-oxidoreductase (EC 1.1.1.274), no gene assigned.
Subsystem: ketogluconate metabolism

- ADP [cytosol] + Phosphate [cytosol] + 4 H+ [extracellularC] → H2O [cytosol] + ATP [cytosol] + 3 H+ [cytosol]. ATP synthase (four protons for one ATP) (periplasm) (EC 3.6.3.14, 7.1.2.2), no gene assigned.
Subsystem: ATP biosynthesis

- ADP + Phosphate + Isovaleryl-CoA → ATP + CoA + Isovaleric acid in the cytosol. 4-Methyl-2-oxopentanoate:NAD+ oxidoreductase (EC 1.2.1.25), no gene assigned.
Subsystem: L-leucine degradation I